MapMan bin: Cell cycle organisation > organellar DNA replication > single-stranded DNA (ssDNA) maintenance
Species: Setaria viridis
Database: MapMan bin assignment (PLAZA 5.0)
Identifier: 13.5.5
Parent bin: Cell cycle organisation > organellar DNA replication
Child terms with annotated genes: Cell cycle organisation > organellar DNA replication > single-stranded DNA (ssDNA) maintenance > ssDNA-binding protein (SSB) (3); Cell cycle organisation > organellar DNA replication > single-stranded DNA (ssDNA) maintenance > ssDNA-binding protein (OSB) (3)

Cell cycle organisation > organellar DNA replication > single-stranded DNA (ssDNA) maintenance > ssDNA-binding protein (SSB) (3):
LOC117858635 LOC117858429 LOC117848749

Cell cycle organisation > organellar DNA replication > single-stranded DNA (ssDNA) maintenance > ssDNA-binding protein (OSB) (3):
LOC117838780 LOC117854494 LOC117840371
